# Novobiocin biosynthesis - Streptomyces phaeolivaceus
KEGG pathway sphv00401
Organism: Streptomyces phaeolivaceus (Prokaryotes > Bacteria > Actinomycetota > Streptomyces)
Derived from the reference map by orthology, which does not show that the pathway is active here.
Class: Metabolism > Biosynthesis of other secondary metabolites

Reactions:
- L-Tyrosine <=> 3-(4-Hydroxyphenyl)pyruvate. L-Tyrosine + 2-Oxoglutarate <=> 3-(4-Hydroxyphenyl)pyruvate + L-Glutamate (R00734, EC 2.6.1.1, 2.6.1.9). Catalysed by aspartate aminotransferase: F9278_30475; histidinol-phosphate aminotransferase: F9278_09285, F9278_10555, hisC (F9278_23795), F9278_37020.
- Prephenate => 3-(4-Hydroxyphenyl)pyruvate. Prephenate + NAD+ <=> 3-(4-Hydroxyphenyl)pyruvate + CO2 + NADH + H+ (R01728, EC 1.3.1.12). Catalysed by prephenate dehydrogenase: F9278_08630.
